L-phenylalanine biosynthesis in Thalassolituus maritimus

Class: Amino-acid biosynthesis. Proteins placed by automatic annotation (unreviewed entries).

Sub-pathway: phenylpyruvate from prephenate
Step 1 of 1: prephenate dehydratase (EC 4.2.1.51). Genes: SAMN05421686_106242 (A0A1N7N819)
  prephenate + H(+) = 3-phenylpyruvate + CO2 + H2O [RHEA:21648]
Step 1 of 1: prephenate dehydratase (EC 4.2.1.51); chorismate mutase (EC 5.4.99.5). Genes: SAMN05421686_106150 (A0A1N7N316)
  prephenate + H(+) = 3-phenylpyruvate + CO2 + H2O [RHEA:21648]
  chorismate = prephenate [RHEA:13897]
